Riboflavin biosynthesis in Patiriisocius marinus

Class: Cofactor biosynthesis. Proteins placed by automatic annotation (unreviewed entries).

Sub-pathway: 2-hydroxy-3-oxobutyl phosphate from D-ribulose 5-phosphate
Step 1 of 1: 3,4-dihydroxy-2-butanone-4-phosphate synthase (EC 4.1.99.12). Genes: ribBA (ULMA_23060, A0A5J4J2E8)
  D-ribulose 5-phosphate = (2S)-2-hydroxy-3-oxobutyl phosphate + formate + H(+) [RHEA:18457]

Sub-pathway: 5-amino-6-(D-ribitylamino)uracil from GTP
Step 2 of 4: diaminohydroxyphosphoribosylaminopyrimidine deaminase (EC 3.5.4.26); 5-amino-6-(5-phosphoribosylamino)uracil reductase (EC 1.1.1.193). Genes: ribD (ULMA_29570, A0A5J4ISB0)
  2,5-diamino-6-hydroxy-4-(5-phosphoribosylamino)-pyrimidine + H2O + H(+) = 5-amino-6-(5-phospho-D-ribosylamino)uracil + NH4(+) [RHEA:21868]
  5-amino-6-(5-phospho-D-ribitylamino)uracil + NADP(+) = 5-amino-6-(5-phospho-D-ribosylamino)uracil + NADPH + H(+) [RHEA:17845]

Sub-pathway: riboflavin from 2-hydroxy-3-oxobutyl phosphate and 5-amino-6-(D-ribitylamino)uracil
Step 1 of 2: 6,7-dimethyl-8-ribityllumazine synthase (EC 2.5.1.78). Genes: ribH (ULMA_11080, A0A5J4IYY4)
  (2S)-2-hydroxy-3-oxobutyl phosphate + 5-amino-6-(D-ribitylamino)uracil = 6,7-dimethyl-8-(1-D-ribityl)lumazine + phosphate + 2 H2O + H(+) [RHEA:26152]
